Lipopolysaccharide Biosynthesis / Recycling in Corynebacterium sphenisci DSM 44792
Subsystem of EMBL GEMs Corynebacterium sphenisci DSM 44792, a genome-scale metabolic model of Corynebacterium sphenisci DSM 44792. It holds 4 reactions.
The model file names no subsystems; reactions are grouped by the subsystem or pathway that their identifiers have in BiGG, VMH, KEGG or MetaCyc, so a group may be only a fragment of its pathway.

1. Galactosyltransferase LPS O antigen biosynthesis
   Undecaprenyl phosphate + UDPgalactose => UMP + Undecaprenyl-diphosphate-galactose  (cytosol)

2. Rhamnosyl transferase LPS O antigen biosynthesis
   DTDP-L-rhamnose + Undecaprenyl-diphosphate-galactose => DTDP + H+ + Undecaprenyl-diphosphate-galactose-rhamnose  (cytosol)

3. Mannosyl transferase LPS O antigen biosynthesis
   GDP-D-mannose + Undecaprenyl-diphosphate-galactose-rhamnose => GDP + H+ + Undecaprenyl-diphosphate-galactose-rhamnose-mannose  (cytosol)

4. Abequosyl transferase LPS O antigen biosynthesis
   Undecaprenyl-diphosphate-galactose-rhamnose-mannose + CDP-abequose => CDP + H+ + Undecaprenyl diphosphate galactose-rhamnose-mannose-abequose  (cytosol)